Organism: Hoskinsella hominis. Proteins placed by automatic annotation (unreviewed entries).

Sub-pathway: malonyl-CoA from acetyl-CoA
Step 1 of 1: biotin carboxylase (EC 6.3.4.14). Genes: accC (H9Q80_13105, A0A7G9GK63)
  N(6)-biotinyl-L-lysyl-[protein] + hydrogencarbonate + ATP = N(6)-carboxybiotinyl-L-lysyl-[protein] + ADP + phosphate + H(+) [RHEA:13501]
Step 1 of 1: acetyl-CoA carboxytransferase (EC 2.1.3.15). Genes: accD (H9Q80_13110, A0A7G9GK64), accA (H9Q80_13115, A0A7G9GK65)
  N(6)-carboxybiotinyl-L-lysyl-[protein] + acetyl-CoA = N(6)-biotinyl-L-lysyl-[protein] + malonyl-CoA [RHEA:54728]

Pathway: malonyl-CoA biosynthesis (lipid metabolism) in Hoskinsella hominis.
